Exchange and demand reactions in Fabibacter misakiensis SK 8
Subsystem of EMBL GEMs Fabibacter misakiensis SK 8, a genome-scale metabolic model of Fabibacter misakiensis SK 8. It holds 150 reactions.

Boundary reactions, extracellular space, both ways: D-Glucose; H2O; 2-Dehydro-D-gluconate; H+; 2-Phosphoglycolate; L-Leucine; 3-Methylbutanoic acid; L-alanine-D-glutamate-meso-2,6-diaminoheptanedioate; 4-Hydroxybenzaldehyde; L-Alanine; Chloride; 5-Dehydro-D-gluconate; Dextrin; L-Arabinose; 4-Aminobutanoate; Acetoacetate; Acetaldehyde; Acetate; Phosphate; Adenosine; Ammonium; L-Malate; L-Asparagine; L-Cysteine; D-Alanine; L-Glutamine; Glycine; L-Threonine; L-Arginine; Allantoin; Cys-Gly; Maltose; Maltotriose; Starch n=1200 repeat units (300 repeat units amylose, 900 repeat units amylopectin, corresponds to potatoe starch); Amylose (n=300 repeat units, alpha-1,4-glc); D Arabinose; Fe3+; L-Lysine; Ornithine; L-Aspartate; Potassium; L-Proline; Cellobiose; Methanol; Alpha Methyl D glucoside; Beta Methylglucoside; Butyrate (n-C4:0); Benzoate; Calcium; Cellulose (n=4 repeating units); Choline sulfate; Citrate; Magnesium; Mn2+; Co2+; Zinc; Formate; Oxalate; CO2; Cu2+; O2; L-Glutamate; Cytidine; Deoxyadenosine; Decanoate (n-C10:0); Deoxycytidine; Deoxyribose; D-Serine; Deoxyuridine; Celluose (n=500 repeating units, beta-1,4 glc); Ethanol; H2; Fe2+; Enterochelin; Fe-enterobactin; Sn-Glycero-3-phosphoethanolamine; Glycerophosphoglycerol; D-Galactose; Reduced glutathione; D-Gluconate; D Gluconate; D-Glucuronate; Beta-1,3/1,4-glucan (Barley, n=1500, Glc beta1->3,4 Glc); Beta-1,3/1,4-glucan (Barley, n=6, Glc beta1->3,4 Glc); Beta-1,3/1,4-glucan (Barley, n=4, Glc beta1->3,4 Glc); D-Glyceraldehyde; Glycine betaine; Glycolate; Glycogen (n=1500 repeat units) (glc alpha 1,4/6 glc); Glycerol; 4-Amino-4-deoxy-L-arabinose modified core oligosaccharide lipid A (G. metallireducens, variant 1); 4-Amino-4-deoxy-L-arabinose modified core oligosaccharide lipid A (G. metallireducens, variant 2); Oxidized glutathione; Hydrogen peroxide; Guanine; Carbonic acid; Hydrogen sulfide; 3-hydroxycinnamic acid; Protoheme; 4-Hydroxyphenylacetate; Hypoxanthine; Taurine; Isobutyrate; L-Idonate; L-Isoleucine; Myo-Inositol; KDO(2)-lipid IV(A); Lactose; KDO(2)-lipid (A); L-Lactate; Laminaribiose; Laminarin (n=30 repeat units, beta -1,3 glc); Maltoheptaose; D-Mannose 1-phosphate; Undecaprenyl diphosphate; NMN; Nitrite; N Ribosylnicotinamide C11H15N2O5; Nitrate; Uridine; Undecaprenyl diphosphate galactose-rhamnose-mannose-abequose-acetyl; Octanoate (n-C8:0); Propionate (n-C3:0); O-Phospho-L-serine; Putrescine; Pullulan (n=1200 repeat units, alpha-1,4 and alph-1,6 bounds); Pyruvate; Sulfate; Urate; L-Valine; Raffinose; Ribitol; Spermidine; Salmochelin-S4-Fe-III; Salmochelin-S4; D-Sorbitol; Sulfur; Sucrose; D-tartrate; Thiamin; Thymidine; Thymine; Toluene; Trehalose; Undecaprenyl phosphate; Xanthosine; D-Xylose.

Boundary reactions, cytosol, leaves the system: 5'-deoxyribose; Lipoate (protein bound); Siroheme.